AMP biosynthesis via de novo pathway in Sphingobacterium siyangense

Class: Purine metabolism. Proteins placed by automatic annotation (unreviewed entries).

Sub-pathway: AMP from IMP
Step 1 of 2: adenylosuccinate synthase (EC 6.3.4.4). Genes: purA (BCY89_15620, A0A420FF16), purA (BCY89_12835, A0A420FJL3)
  IMP + L-aspartate + GTP = N(6)-(1,2-dicarboxyethyl)-AMP + GDP + phosphate + 2 H(+) [RHEA:15753]
Step 2 of 2: adenylosuccinate lyase (EC 4.3.2.2). Genes: BCY89_22835 (A0A420G4Q1)
  N(6)-(1,2-dicarboxyethyl)-AMP = fumarate + AMP [RHEA:16853]
  (2S)-2-[5-amino-1-(5-phospho-beta-D-ribosyl)imidazole-4-carboxamido]succinate = 5-amino-1-(5-phospho-beta-D-ribosyl)imidazole-4-carboxamide + fumarate [RHEA:23920]
